Phospholipid metabolism in Lactococcus garvieae Lg2

Class: Lipid metabolism. Proteins placed by automatic annotation (unreviewed entries).

Member: acyl phosphate:glycerol-3-phosphate acyltransferase (EC 2.3.1.275). Genes: plsY (LCGL_1319, F9VEM8)
  an acyl phosphate + sn-glycerol 3-phosphate = a 1-acyl-sn-glycero-3-phosphate + phosphate [RHEA:34075]
Member: phosphate acyltransferase (EC 2.3.1.274). Genes: plsX (LCGL_0039, F9VGL6)
  a fatty acyl-[ACP] + phosphate = an acyl phosphate + holo-[ACP] [RHEA:42292]
